L-phenylalanine degradation IV (mammalian, via side chain) in Globisporangium ultimum
Subsystem of 16bestgem Pythium ultimum, a genome-scale metabolic model of Globisporangium ultimum. It holds 4 reactions and 22 genes.

- L-phenylalanine + H+ → 2-phenylethylamine + CO2 in the cytosol. L-Phenylalanine carboxy-lyase, encoded by (PYU1_T003311) or (PYU1_T010936) or (PYU1_T012308) or (PYU1_T012307) or (PYU1_T012306) or (PYU1_T012309 and PYU1_T012306 and PYU1_T012307) or (PYU1_T006341) or (PYU1_T006343) or (PYU1_T006342).
- 2-phenylethylamine + dioxygen + H2O → phenylacetaldehyde + ammonium + hydrogen peroxide in the cytosol. phenylethylamine oxidase, encoded by (PYU1_T005831) or (PYU1_T011922) or (PYU1_T001804) or (PYU1_T002101) or (PYU1_T014036) or (PYU1_T010030) or (PYU1_T013745).
- L-phenylalanine + 2-oxoglutarate ⇌ 3-phenyl-2-oxopropanoate + L-glutamate in the cytosol. L-Phenylalanine:2-oxoglutarate aminotransferase, encoded by (PYU1_T013734) or (PYU1_T004751) or (PYU1_T007127).
- 3-phenyl-2-oxopropanoate + dioxygen → (2-hydroxyphenyl)acetate + CO2 in the cytosol. 2-oxo-3-phenylpropanoate dioxygenase, encoded by (PYU1_T013247) or (PYU1_T003110) or (PYU1_T013248).

Genes: PYU1_T003311, PYU1_T010936, PYU1_T012308, PYU1_T012307, PYU1_T012306, PYU1_T012309, PYU1_T006341, PYU1_T006343, PYU1_T006342, PYU1_T013734, PYU1_T004751, PYU1_T007127, PYU1_T013247, PYU1_T003110, PYU1_T013248, PYU1_T005831, PYU1_T011922, PYU1_T001804, PYU1_T002101, PYU1_T014036, PYU1_T010030, PYU1_T013745